Base excision repair - Microbacterium aurugineum
KEGG pathway maug03410
Organism: Microbacterium aurugineum (Prokaryotes > Bacteria > Actinomycetota > Microbacterium)
Genes are placed on KEGG's reference pathway by orthology. The organism may not use every step.
Class: Genetic Information Processing > Replication and repair

[Genes]
  KV397_10115: uracil-DNA glycosylase [K03648; EC 3.2.2.27]
  KV397_09575: A/G-specific adenine glycosylase [K03575; EC 3.2.2.31]
  KV397_00565: DNA-3-methyladenine glycosylase [K03652; EC 3.2.2.21]
  mutM (KV397_08875): (GenBank) bifunctional DNA-formamidopyrimidine glycosylase/DNA-(apurinic or apyrimidinic site) lyase [K10563; EC 3.2.2.23, 4.2.99.18]
  KV397_11310: Fpg/Nei family DNA glycosylase [K10563; EC 3.2.2.23, 4.2.99.18]
  KV397_03145: Fpg/Nei family DNA glycosylase [K05522; EC 3.2.2.-, 4.2.99.18]
  KV397_08455: Fpg/Nei family DNA glycosylase [K05522; EC 3.2.2.-, 4.2.99.18]
  KV397_12055: helix-turn-helix domain-containing protein [K13529; EC 3.2.2.21]
  KV397_14475: DNA-3-methyladenine glycosylase I [K01246; EC 3.2.2.20]
  KV397_01265: exodeoxyribonuclease III [K01142; EC 3.1.11.2]
  KV397_05195: endonuclease/exonuclease/phosphatase family protein [K01142; EC 3.1.11.2]
  polA (KV397_08125): (GenBank) DNA polymerase I [K02335; EC 2.7.7.7]
  ligA (KV397_08615): (GenBank) NAD-dependent DNA ligase LigA [K01972; EC 6.5.1.2]
